Protein ubiquitination in Eimeria brunetti

Class: Protein modification. Proteins placed by automatic annotation (unreviewed entries).

Other members. Genes: EBH_0069100 (U6LCA2), EBH_0031630 (U6LLR7), EBH_0001820 (U6LR77), EBH_0059190 (U6M102)
